A KEGG organism pathway
Organism: Rickettsia sp. MEAM1 (Bemisia tabaci) (Prokaryotes > Bacteria > Alphaproteobacteria > Rickettsia)
The steps and any description are KEGG's general ones. This genome's genes are matched to them by orthology.
Only part of this genome's gene assignments is listed here.

Reactions
- CDP-choline + (FucNAc4N)1 (GalNAc)2 (Glc)1 (Rib-ol)1 (P)1 (PP-Und)1 => (Cho)1 (FucNAc4N)1 (GalNAc)2 (Glc)1 (Rib-ol)1 (P)2 (PP-Und)1. CDP-choline + G13199 <=> CMP + G13200 (R12821, EC 2.7.8.-). Catalysed by lipopolysaccharide cholinephosphotransferase: BA173_00360.

This pathway is Teichoic acid biosynthesis - Rickettsia sp. MEAM1 (Bemisia tabaci).
KEGG pathway ric00552
Class: Metabolism > Glycan biosynthesis and metabolism

Teichoic acids (TAs) are a class of cell surface glycopolymers found in the cell wall of Gram-positive bacteria. They are anionic polymers consisting of glycerol phosphate (GroP) or ribitol phosphate (RboP) repeat units linked by phosphodiester bonds. There are two types of teichoic acids: wall teichoic acid (WTA), which is attached to peptidoglycan by a disaccharide linkage unit, and lipoteichoic acid (LTA), which is attached to the plasma membrane by the Glc-DAG anchor. The repat units of both WTA and LTA may further be modified by glycosyl residues and/or D-alanine esters, generating structural variations.
